KBase model GCF_000219045.1: Pyrimidine metabolism
Organism: Francisella salina
42 reactions and 28 genes.
The model file names no subsystems; reactions are grouped by the subsystem or pathway that their identifiers have in BiGG, VMH, KEGG or MetaCyc, so a group may be only a fragment of its pathway.

reaction | equation | compartment | EC | gene rule | PMID
rxn00364_c0: ATP:CMP phosphotransferase | ATP + CMP + H+ <=> ADP + CDP | cytosol | 2.7.4.14, 2.7.4.25 | F7308_RS06450 | -
rxn06076_c0: 2'-Deoxycytidine diphosphate:oxidized-thioredoxin 2'-oxidoreductase | CDP + trdrd => H2O + dCDP + trdox | cytosol | 1.17.4.1 | F7308_RS06315 or F7308_RS06325 | -
rxn01673_c0: ATP:dCDP phosphotransferase | ATP + dCDP <=> ADP + dCTP | cytosol | 2.7.4.6 | F7308_RS01350 | -
rxn01672_c0: dCTP aminohydrolase | H2O + H+ + dCTP => NH3 + dUTP | cytosol | 3.5.4.13 | F7308_RS06855 | -
rxn01678_c0: ATP:dUDP phosphotransferase | ATP + dUDP <=> ADP + dUTP | cytosol | 2.7.4.6 | F7308_RS01350 | -
rxn01519_c0: dUTP nucleotidohydrolase | H2O + dUTP => PPi + 2 H+ + dUMP | cytosol | 3.6.1.19, 3.6.1.23 | F7308_RS01115 | -
rxn01518_c0: ATP:deoxyuridine 5'-phosphotransferase | ATP + Deoxyuridine <=> ADP + H+ + dUMP | cytosol | 2.7.1.21 | F7308_RS06105 | -
rxn01521_c0: 2'-Deoxyuridine 5'-monophosphate phosphohydrolase | H2O + dUMP => Phosphate + Deoxyuridine | cytosol | 3.1.3.5 | F7308_RS08115 | -
rxn01799_c0: deoxyuridine:orthophosphate 2-deoxy-D-ribosyltransferase | Phosphate + Deoxyuridine <=> Uracil + deoxyribose-1-phosphate | cytosol | 2.4.2.1, 2.4.2.23, 2.4.2.3 | F7308_RS08230 | -
rxn00776_c0: uracil hydro-lyase (adding D-ribose 5-phosphate;pseudouridine-5'-phosphate-forming) | Uracil + ribose-5-phosphate => H2O + Pseudouridine 5'-phosphate | cytosol | 3.2.-.-, 4.2.1.70 | (F7308_RS07035 and F7308_RS04035) or (F7308_RS02755 and F7308_RS05290 and F7308_RS07165) | -
rxn00711_c0: UMP:diphosphate phospho-alpha-D-ribosyltransferase | Uracil + PRPP => PPi + H+ + UMP | cytosol | 2.4.2.9 | F7308_RS08540 | -
rxn00708_c0: Uridine 5'-monophosphate phosphohydrolase | H2O + UMP => Phosphate + Uridine | cytosol | 3.1.3.5 | F7308_RS08115 | -
rxn01366_c0: Uridine:phosphate alpha-D-ribosyltransferase | Phosphate + Uridine <=> Uracil + Ribose 1-phosphate | cytosol | 2.4.2.2, 2.4.2.3 | F7308_RS08335 | -
rxn00713_c0: GTP:uridine 5'-phosphotransferase | GTP + Uridine <=> GDP + H+ + UMP | cytosol | 2.7.1.48 | F7308_RS08620 | -
rxn00709_c0: ATP:uridine 5'-phosphotransferase | ATP + Uridine <=> ADP + H+ + UMP | cytosol | 2.7.1.48 | F7308_RS08620 | -
rxn00715_c0: ITP:uridine 5'-phosphotransferase | ITP + Uridine <=> H+ + IDP + UMP | cytosol | 2.7.1.48 | F7308_RS08620 | -
rxn00707_c0: ITP:cytidine 5'-phosphotransferase | ITP + Cytidine <=> CMP + H+ + IDP | cytosol | 2.7.1.48 | F7308_RS06450 | -
rxn01368_c0: Cytidine aminohydrolase | H2O + H+ + Cytidine <=> NH3 + Uridine | cytosol | 3.5.4.5 | F7308_RS08340 | -
rxn01520_c0: 5,10-Methylenetetrahydrofolate:dUMP C-methyltransferase | 5-10-Methylenetetrahydrofolate + dUMP => dTMP + Dihydrofolate | cytosol | 2.1.1.45 | F7308_RS05355 | -
rxn01145_c0: Thymidylate 5'-phosphohydrolase | H2O + dTMP => Phosphate + Thymidine | cytosol | 3.1.3.35, 3.1.3.5 | F7308_RS08115 | -
rxn01143_c0: ATP:thymidine 5'-phosphotransferase | ATP + Thymidine <=> ADP + H+ + dTMP | cytosol | 2.7.1.21 | F7308_RS06105 | -
rxn01513_c0: ATP:dTMP phosphotransferase | ATP + H+ + dTMP <=> ADP + dTDP | cytosol | 2.7.4.12, 2.7.4.13, 2.7.4.9 | F7308_RS03090 | -
rxn01512_c0: ATP:dTDP phosphotransferase | ATP + dTDP <=> ADP + TTP | cytosol | 2.7.4.6 | F7308_RS01350 | -
rxn01219_c0: ATP:dCMP phosphotransferase | ATP + H+ + dCMP <=> ADP + dCDP | cytosol | 2.7.4.14, 2.7.4.25 | F7308_RS06450 | -
rxn05289_c0: NADPH:oxidized-thioredoxin oxidoreductase | NADPH + H+ + trdox <=> NADP + trdrd | cytosol | 1.6.4.5, 1.8.1.9 | F7308_RS08770 | -
rxn06075_c0: 2'-Deoxyuridine 5'-diphosphate:oxidized-thioredoxin 2'-oxidoreductase | UDP + trdrd => H2O + dUDP + trdox | cytosol | 1.17.4.1 | F7308_RS06315 or F7308_RS06325 | -
rxn00409_c0: ATP:CDP phosphotransferase | ATP + CDP <=> ADP + CTP | cytosol | 2.7.4.6 | F7308_RS01350 | -
rxn00410_c0: UTP:ammonia ligase(ADP-forming) | ATP + NH3 + UTP <=> ADP + Phosphate + CTP + 2 H+ | cytosol | 6.3.4.2 | F7308_RS01345 | -
rxn00407_c0: CTP aminohydrolase | H2O + CTP + H+ => NH3 + UTP | cytosol | 3.5.4.13 | F7308_RS06855 | -
rxn00412_c0: UTP:L-glutamine amido-ligase (ADP-forming) | H2O + ATP + L-Glutamine + UTP => ADP + Phosphate + L-Glutamate + CTP + 2 H+ | cytosol | 6.3.4.2 | F7308_RS01345 | -
rxn00368_c0: UTP:cytidine 5'-phosphotransferase | UTP + Cytidine <=> UDP + CMP + H+ | cytosol | 2.7.1.48 | F7308_RS08620 | -
rxn00117_c0: ATP:UDP phosphotransferase | ATP + UDP <=> ADP + UTP | cytosol | 2.7.4.6 | F7308_RS01350 | -
rxn01218_c0: 2'-Deoxycytidine 5'-monophosphate phosphohydrolase | H2O + dCMP => Phosphate + Deoxycytidine | cytosol | 3.1.3.-, 3.1.3.5 | F7308_RS08115 | -
rxn01800_c0: Deoxycytidine aminohydrolase | H2O + H+ + Deoxycytidine => NH3 + Deoxyuridine | cytosol | 3.5.4.14, 3.5.4.5 | F7308_RS08340 | -
rxn01362_c0: Orotidine-5'-phosphate:diphosphate phospho-alpha-D-ribosyl-transferase | PRPP + Orotate => PPi + H+ + Orotidylic acid | cytosol | 2.4.2.10 | F7308_RS08985 | -
rxn00710_c0: orotidine-5'-phosphate carboxy-lyase (UMP-forming) | H+ + Orotidylic acid => CO2 + UMP | cytosol | 4.1.1.23 | F7308_RS00170 | -
rxn01465_c0: (S)-Dihydroorotate amidohydrolase | H2O + S-Dihydroorotate <=> H+ + N-Carbamoyl-L-aspartate | cytosol | 3.5.2.3 | F7308_RS00120 | -
rxn00363_c0: Cytidine-5'-monophosphate phosphohydrolase | H2O + CMP => Phosphate + Cytidine | cytosol | 3.1.3.5, 3.1.3.91 | F7308_RS08115 | -
rxn00369_c0: GTP:cytidine 5'-phosphotransferase | GTP + Cytidine <=> GDP + CMP + H+ | cytosol | 2.7.1.-, 2.7.1.48 | F7308_RS08620 | -
rxn00365_c0: ATP:cytidine 5'-phosphotransferase | ATP + Cytidine <=> ADP + CMP + H+ | cytosol | 2.7.1.-, 2.7.1.213, 2.7.1.48 | F7308_RS08620 | -
rxn00414_c0: hydrogen-carbonate:L-glutamine amido-ligase (ADP-forming, carbamate-phosphorylating) | H2O + 2 ATP + L-Glutamine + H2CO3 => 2 ADP + Phosphate + L-Glutamate + 2 H+ + Carbamoylphosphate | cytosol | 6.3.5.5 | F7308_RS00100 and F7308_RS00105 | -
rxn01018_c0: Carbamoyl-phosphate:L-aspartate carbamoyltransferase | L-Aspartate + Carbamoylphosphate => Phosphate + H+ + N-Carbamoyl-L-aspartate | cytosol | 2.1.3.2 | F7308_RS00095 | -